S-adenosyl-L-methionine biosynthesis in Novosphingobium guangzhouense

Class: Amino-acid biosynthesis. Proteins placed by automatic annotation (unreviewed entries).

Sub-pathway: S-adenosyl-L-methionine from L-methionine
Step 1 of 1: methionine adenosyltransferase (EC 2.5.1.6). Genes: metK (A8V01_05775, A0A2K2FZ91)
  L-methionine + ATP + H2O = S-adenosyl-L-methionine + phosphate + diphosphate [RHEA:21080]
